Prephenate biosynthesis in Natronogracilivirga saccharolytica

Class: Metabolic intermediate biosynthesis. Proteins placed by automatic annotation (unreviewed entries).

Sub-pathway: prephenate from chorismate
Step 1 of 1: chorismate mutase (EC 5.4.99.5); prephenate dehydratase (EC 4.2.1.51). Genes: pheA (NATSA_08905, A0A8J7RL16)
  chorismate = prephenate [RHEA:13897]
  prephenate + H(+) = 3-phenylpyruvate + CO2 + H2O [RHEA:21648]
